# Protein biosynthesis > ribosome biogenesis > small ribosomal subunit (SSU) > SSU processome > pre-40S ribosomal subunit nuclear assembly > assembly factor (ENP1)

Organism: Oryza sativa ssp. japonica
Source: MapMan bin assignment (PLAZA 5.0)

Genes assigned to this bin (1):
- LOC4346824 (bystin)

Identifier: 17.1.3.2.1.5
Parent bin: Protein biosynthesis > ribosome biogenesis > small ribosomal subunit (SSU) > SSU processome > pre-40S ribosomal subunit nuclear assembly
